7-cyano-7-deazaguanine biosynthesis in Lacunisphaera limnophila

Class: Purine metabolism. Proteins placed by automatic annotation (unreviewed entries).

Member: 6-carboxytetrahydropterin synthase (EC 4.1.2.50). Genes: queD_1 (Verru16b_00542, A0A1D8ARI8), queD_2 (Verru16b_01697, A0A1D8AUQ8)
  7,8-dihydroneopterin 3'-triphosphate + H2O = 6-carboxy-5,6,7,8-tetrahydropterin + triphosphate + acetaldehyde + 2 H(+) [RHEA:27966]
Member: 7-carboxy-7-deazaguanine synthase (EC 4.3.99.3). Genes: queE_1 (Verru16b_01064, A0A1D8ASY2), queE_2 (Verru16b_03198, A0A1D8AYX1)
  6-carboxy-5,6,7,8-tetrahydropterin + H(+) = 7-carboxy-7-carbaguanine + NH4(+) [RHEA:27974]
Member: 7-cyano-7-deazaguanine synthase (EC 6.3.4.20). Genes: queC_1 (Verru16b_01065, A0A1D8ASY0), queC_2 (Verru16b_03201, A0A1D8AZ02)
  7-carboxy-7-carbaguanine + NH4(+) + 2 ATP = 7-cyano-7-carbaguanine + 2 AMP + 2 diphosphate + 2 H(+) [RHEA:27982]
